Organism: Zea mays CML103
Source: MaizeGDB_E2P2_CML103 E2P2 pathway table (computationally predicted pathway/genome database)

Steps:
1. quercetin + 3'-phosphoadenylyl-sulfate => H+ + adenosine 3',5'-bisphosphate + quercetin 3-sulfate (EC 2.8.2.25)
   enzyme: flavonol 3-sulfotransferase, encoded by Zm00021ab053510, Zm00021ab142310, Zm00021ab142320, Zm00021ab142340, Zm00021ab332750
2. quercetin 3-sulfate + 3'-phosphoadenylyl-sulfate => adenosine 3',5'-bisphosphate + H+ + quercetin-3,3'-bissulfate (EC 2.8.2.26)
   no enzyme is linked to this step in the database
3. quercetin-3,3'-bissulfate + 3'-phosphoadenylyl-sulfate => adenosine 3',5'-bisphosphate + quercetin 3,3',7-trissulfate (EC 2.8.2.28)
   no enzyme is linked to this step in the database
4. quercetin 3,3',7-trissulfate + 3'-phosphoadenylyl-sulfate => adenosine 3',5'-bisphosphate + H+ + quercetin 3, 3', 4', 7-tetrasulfate
   no enzyme is linked to this step in the database
5. quercetin 3-sulfate + 3'-phosphoadenylyl-sulfate => adenosine 3',5'-bisphosphate + H+ + quercetin-3,4'-bissulfate (EC 2.8.2.27)
   no enzyme is linked to this step in the database
   follows step 1
6. quercetin-3,4'-bissulfate + 3'-phosphoadenylyl-sulfate => adenosine 3',5'-bisphosphate + quercetin 3, 4', 7-trisulfate
   no enzyme is linked to this step in the database
7. quercetin 3, 4', 7-trisulfate + 3'-phosphoadenylyl-sulfate => adenosine 3',5'-bisphosphate + H+ + quercetin 3, 3', 4', 7-tetrasulfate
   no enzyme is linked to this step in the database
8. S-adenosyl-L-methionine + quercetin => H+ + isorhamnetin + S-adenosyl-L-homocysteine (EC 2.1.1.42)
   no enzyme is linked to this step in the database
9. isorhamnetin + 3'-phosphoadenylyl-sulfate => adenosine 3',5'-bisphosphate + H+ + isorhamnetin 3-sulfate
   no enzyme is linked to this step in the database
10. isorhamnetin 3-sulfate + 3'-phosphoadenylyl-sulfate => H+ + adenosine 3',5'-bisphosphate + isorhamnetin 3, 4'-bisulfate
   no enzyme is linked to this step in the database

Genes (5): Zm00021ab053510, Zm00021ab142310, Zm00021ab142320, Zm00021ab142340, Zm00021ab332750

This is the pathway quercetin sulfate biosynthesis

Identifier: PWY-6199
Synonyms: quercetin sulphate biosynthesis
Pathway class: Flavonol Biosynthesis
Linked pathways: quercetin -> flavonol biosynthesis -> quercetin glycoside biosynthesis (Arabidopsis) -> methylquercetin biosynthesis
Evidence in the reference record: experimental
References: PMID 17095238, 1309801, 1741382, 16666908

Summary (from the reference record of this pathway):
Flavonoids are a class of plant secondary metabolites widely distributed in the plant kingdom. Over 10,000 flavonoids have been described in the literature [PMID 17587669]. They display important functions as attractants for pollinators, protective agents against UV light and various pathogens, antibiotics, and signal molecules involved in symbiosis with Rhizobia. Apart from their biological functions, they are also known for their antioxidant and anticancer and other bioactivities in humans. Flavonoids are usually found as water-soluble glycosides. However, the occurrence of methoxylated, acylated or sulfated derivatives of flavonoids have also been reported in plants. The presence of over 80 different flavonoids sulfates has been reported from various plant species. Enzymatic sulfonation of flavonoids is catalyzed by a family of sulfotransferases (STs) that transfer the sulfonate group of 3'-phosphoadenylyl-sulfate to the hydroxyl group of a flavonoid to produce a sulfate flavonoid ester.
